A KEGG organism pathway
Organism: Virgibacillus necropolis (Prokaryotes > Bacteria > Bacilli > Virgibacillus)
Projected from a reference pathway through KEGG orthologs, so not all of it need apply to this organism.

## Reactions
L-Tyrosine <=> 3-(4-Hydroxyphenyl)pyruvate. L-Tyrosine + 2-Oxoglutarate <=> 3-(4-Hydroxyphenyl)pyruvate + L-Glutamate (R00734, EC 2.6.1.1, 2.6.1.9). Catalysed by aspartate aminotransferase: CFK40_11185; histidinol-phosphate aminotransferase: CFK40_14065, CFK40_20355.
Tyramine => 4-Hydroxyphenylacetaldehyde. Tyramine + H2O + Oxygen <=> 4-Hydroxyphenylacetaldehyde + Ammonia + Hydrogen peroxide (R02382, EC 1.4.3.4). Catalysed by monoamine oxidase: CFK40_13760.
3-Fumarylpyruvate => Pyruvate + Fumarate. 3-Fumarylpyruvate + H2O <=> Fumarate + Pyruvate (R01085, EC 3.7.1.5). Catalysed by acylpyruvate hydrolase: CFK40_00345.
4-Hydroxyphenylacetate => 3,4-Dihydroxyphenylacetate. 4-Hydroxyphenylacetate + Oxygen + NADH + H+ <=> 3,4-Dihydroxyphenylacetate + NAD+ + H2O (R02698, EC 1.14.14.9). Catalysed by 4-hydroxyphenylacetate 3-monooxygenase: hpaB (CFK40_05945).
Succinate semialdehyde => Succinate. Succinate semialdehyde + NAD+ + H2O <=> Succinate + NADH + H+ (R00713, EC 1.2.1.16). Catalysed by succinate-semialdehyde dehydrogenase / glutarate-semialdehyde dehydrogenase: gabD (CFK40_10210), gabD (CFK40_14125), gabD (CFK40_14915), gabD (CFK40_14985), gabD (CFK40_18205), gabD (CFK40_18790).
Succinate semialdehyde => Succinate. Succinate semialdehyde + NADP+ + H2O <=> Succinate + NADPH + H+ (R00714, EC 1.2.1.16, 1.2.1.79). Catalysed by succinate-semialdehyde dehydrogenase / glutarate-semialdehyde dehydrogenase: gabD.
Dopamine => 3,4-Dihydroxyphenylacetaldehyde. Dopamine + H2O + Oxygen <=> 3,4-Dihydroxyphenylacetaldehyde + Ammonia + Hydrogen peroxide (R04300, EC 1.4.3.4). Catalysed by monoamine oxidase: CFK40_13760.
3-Methoxytyramine => 3-Methoxy-4-hydroxyphenylacetaldehyde. 3-Methoxytyramine + H2O + Oxygen <=> 3-Methoxy-4-hydroxyphenylacetaldehyde + Hydrogen peroxide + Ammonia (R04890, EC 1.4.3.4). Catalysed by monoamine oxidase: CFK40_13760.
L-Noradrenaline => 3,4-Dihydroxymandelaldehyde. L-Noradrenaline + H2O + Oxygen <=> 3,4-Dihydroxymandelaldehyde + Ammonia + Hydrogen peroxide (R02532, EC 1.4.3.4). Catalysed by monoamine oxidase: CFK40_13760.
L-Normetanephrine => 3-Methoxy-4-hydroxyphenylglycolaldehyde. L-Normetanephrine + H2O + Oxygen <=> 3-Methoxy-4-hydroxyphenylglycolaldehyde + Ammonia + Hydrogen peroxide (R04893, EC 1.4.3.4). Catalysed by monoamine oxidase: CFK40_13760.
L-Adrenaline => 3,4-Dihydroxymandelaldehyde. L-Adrenaline + H2O + Oxygen <=> 3,4-Dihydroxymandelaldehyde + Methylamine + Hydrogen peroxide (R02919, EC 1.4.3.4). Catalysed by monoamine oxidase: CFK40_13760.
L-Metanephrine => 3-Methoxy-4-hydroxyphenylglycolaldehyde. L-Metanephrine + H2O + Oxygen <=> 3-Methoxy-4-hydroxyphenylglycolaldehyde + Hydrogen peroxide + Methylamine (R04894, EC 1.4.3.4). Catalysed by monoamine oxidase: CFK40_13760.
3-Hydroxyphenylacetate => 3,4-Dihydroxyphenylacetate. 3-Hydroxyphenylacetate + Oxygen + NADH + H+ <=> 3,4-Dihydroxyphenylacetate + NAD+ + H2O (R03299, EC 1.14.14.9). Catalysed by 4-hydroxyphenylacetate 3-monooxygenase: hpaB.
3,4-Dihydroxyphenylethyleneglycol <=> 3,4-Dihydroxymandelaldehyde. 3,4-Dihydroxyphenylethyleneglycol + NAD+ <=> 3,4-Dihydroxymandelaldehyde + NADH + H+ (R04880, EC 1.1.1.1). Catalysed by S-(hydroxymethyl)glutathione dehydrogenase / alcohol dehydrogenase: CFK40_11505.

The pathway described above: Tyrosine metabolism - Virgibacillus necropolis
KEGG pathway vne00350
Class: Metabolism > Amino acid metabolism
